glucose and glucose-1-phosphate degradation

Organism: Manihot esculenta
Source: CassavaCyc enzyme list, placed on PMN pathways by enzyme name (computationally predicted pathway/genome database)

Identifier: GLUCOSE1PMETAB-PWY
Pathway class: Sugar Degradation
Linked pathways: α-D-glucopyranose 1-phosphate -> glycogen degradation I -> D-galactose degradation I (Leloir pathway)
Evidence in the reference record: experimental

Summary (from the reference record of this pathway):
General Background

It is well known that Escherichia coli can use glucose as a sole source of carbon and energy. The D isomer of glucose is widely found in nature and the β-D-glucopyranose anomer is predominant in aqueous solution [Franks87]. Exogenous β-D-glucopyranose enters the cell through outer membrane porins and is then actively transported into the cell via the inner membrane phosphotransferase system (PTS) which transforms it into β-D-glucose 6-phosphate as it crosses the cell membrane. β-D-glucose 6-phosphate is also produced biosynthetically during gluconeogenesis. β-D-glucose 6-phosphate is one of the basic precursor metabolites for biosynthetic pathways. It is also a substrate for the central degradative pathways glycolysis and the pentose phosphate cycle.

Escherichia coli can also grow on exogenously supplied glucose-1-phosphate (minimal medium containing glucose 1-phosphate) as sole carbon source [PMID 1648777]. Endogenous α-D-glucopyranose 1-phosphate is an intermediate in the metabolism of glycogen and D-galactose. It is a building block for the sugar nucleotide UDP-α-D-glucose, which is used in some biosynthetic pathways. Reviewed by Mayer, C. and W. Boos in [ECOSAL] (see below).

About This Pathway

The dashed line connecting D-glucose with β-D-glucopyranose is meant to show that the pathway is possible, but incompletely defined. The anomeric form (α or β) of the D-glucose product of EC 3.1.3.10 is not specified by the EC and it was not found in the literature for the indicated phosphatases. However, if α-D-glucopyranose is produced, it may either spontaneously convert to β-D-glucopyranose, or Escherichia coli aldose-1-epimerase (mutarotase, EC 5.1.3.3) could convert it to β-D-glucopyranose [PMID 7966338] and in [PMID 4711601].

Substrates β-D-glucopyranose and α-D-glucopyranose 1-phosphate may be derived from exogenous sources, or endogenously produced, as indicated by the input pathway links. In general, the ability to utilize sugars and their modes of utilization are strain-dependent in Escherichia coli.

Exogenous β-D-glucopyranose uptake via the PTS curbs the utilization of other exogenous sugars, which is known as the glucose effect. This effect is lost if β-D-glucopyranose becomes limiting. Under these conditions β-D-glucopyranose can also enter the cell without phosphorylation, via outer membrane porins and the Mgl ABC transporter (not shown).

Endogenous β-D-glucopyranose can be produced by pathways for the degradation of glucose-containing disaccharides such as maltose (see pathway glycogen degradation I) α,α-trehalose, α-lactose and melibiose, as shown in the pathway links. In contrast to exogenous β-D-glucopyranose which is phosphorylated by the PTS, endogenous β-D-glucopyranose is phosphorylated by glucokinase before entering central metabolism, as shown in the pathway links (in [PMID 9023215]). More recently, a role for glucokinase and glucose in a complex regulatory mechanism for maltose utilization involving Glk, MalT, Mlc and PtsG has been proposed [PMID 19028900].

It is possible that high levels of β-D-glucopyranose could accumulate inside the cell under certain conditions. It has been shown that the maltose acetyltransferase product of gene maa efficiently acetylates both maltose and β-D-glucopyranose (not shown). Evidence suggests that acetylation could be a detoxification mechanism in which acetylated β-D-glucopyranose diffuses from the cell [PMID 7012137, 1856235].

There is evidence that β-D-glucopyranose can be oxidized to D-glucono-1,5-lactone (glucono-δ-lactone) by inner membrane glucose dehydrogenase. However, the fate of the D-glucono-1,5-lactone remains unclear. It has been reported that membrane vesicles from glucose-grown Escherichia coli oxidized glucose to gluconate in the presence of pyrroloquinoline quinone, a cofactor for glucose dehydrogenase [PMID 3926746]. A gluconolactonase (EC 3.1.1.17) has been partially characterized in Escherichia coli, but its D-gluconate product was not specifically identified [PMID 4625870] and no gene encoding this enzyme has been identified. D-gluconate can be degraded by a glucose utilization pathway that was described early [PMID 14882337], as shown in the pathway link. In addition, more recent work suggested possible excretion of D-gluconate although this compound was not specifically identified [PMID 20215780].

α-D-glucopyranose 1-phosphate is reversibly converted by phosphoglucomutase to α-D-glucose 6-phosphate. α-D-glucopyranose 1-phosphate is used in glycogen biosynthesis (see glycogen biosynthesis I (from ADP-D-Glucose)) and is produced during glycogen degradation (see glycogen degradation I). α-D-glucose 6-phosphate may spontaneously convert to β-D-glucose 6-phosphate in the physiological pH range [PMID 14275652]. In addition, a glucose-6-phosphate 1-epimerase had been identified in Escherichia coli ATCC 9637 that could catalyze this production of β-D-glucose 6-phosphate.

Several phosphatases may catalyze the production of D-glucose (anomeric form unspecified) from α-D-glucopyranose 1-phosphate. The product of gene agp is a periplasmic enzyme that scavenges glucose and allows Escherichia coli to grow with glucose-1-phosphate as sole carbon source [PMID 1648777] and in [PMID 12782623].

Reviewed in Mayer, C. and W. Boos (2005) "Hexose/Pentose and Hexitol/Pentitol Metabolism." EcoSal module 3.4.1 [ECOSAL].

Reaction steps:
1. H2O + α-D-glucopyranose 1-phosphate => phosphate + D-glucopyranose (EC 3.1.3.10; GLUCOSE-1-PHOSPHAT-RXN; location: periplasm (sensu Gram-negative Bacteria), cytosol)
   no enzyme is linked to this step in the database
2. a ubiquinone [inner membrane (sensu Gram-negative Bacteria)] + D-glucopyranose [out] => a ubiquinol [inner membrane (sensu Gram-negative Bacteria)] + D-glucono-1,5-lactone [out] (EC 1.1.5.2; RXN0-6373; location: inner membrane (sensu Gram-negative Bacteria))
   enzyme: glucose dehydrogenase, encoded by Manes.06G097800, Manes.14G073300
3. D-glucono-1,5-lactone + H2O => H+ + D-gluconate (EC 3.1.1.17; GLUCONOLACT-RXN; spontaneous)
4. D-glucopyranose + ATP => D-glucopyranose 6-phosphate + ADP + H+ (EC 2.7.1.1, 2.7.1.2; GLUCOKIN-RXN)
   enzyme: hexokinase, encoded by Manes.03G026700, Manes.16G108900, Manes.16G109200, Manes.18G014000, Manes.14G005400, Manes.06G161400, Manes.04G134700, Manes.14G150200
   enzyme: glucokinase, encoded by Manes.12G119601
   follows step 1
5. α-D-glucopyranose 1-phosphate <=> D-glucopyranose 6-phosphate (EC 5.4.2.2; PHOSPHOGLUCMUT-RXN)
   enzyme: phosphoglucomutase, encoded by Manes.10G046600, Manes.15G131800, Manes.17G079900, Manes.17G081000, Manes.06G141300, Manes.14G031100

Genes (17): Manes.06G097800, Manes.14G073300, Manes.03G026700, Manes.16G108900, Manes.16G109200, Manes.12G119601, Manes.18G014000, Manes.14G005400, Manes.06G161400, Manes.04G134700, Manes.14G150200, Manes.10G046600, Manes.15G131800, Manes.17G079900, Manes.17G081000, Manes.06G141300, Manes.14G031100
